Path2Models BMID000000141058: Toluene degradation
Organism: Burkholderia glumae (strain BGR1)
18 reactions and 21 genes.
The model assigns no subsystems; reactions are grouped by the KEGG pathway of their KEGG reaction, so a group may be only a fragment of its pathway. Arrows are two-way because the pipeline did not curate directions.

1. 4-Methylmuconolactone lyase (decyclizing), EC 5.5.1.1, 5.5.1.7
   H(+) + 3-methyl-cis,cis-muconate ⇌ 4-carboxylatomethyl-4-methylbut-2-en-1,4-olide(1-)  (intracellular)
   Genes: bglu_2g07140
   KEGG R05300

2. 4-Methylcatechol:oxygen 1,2-oxidoreductase(decyclizing), EC 1.13.11.1
   2 H(+) + 3-methyl-cis,cis-muconate ⇌ dioxygen + 4-methylcatechol  (intracellular)
   Genes: bglu_2g07160
   KEGG R05299

3. R07665, EC 1.14.13.-
   H2O + 3-hydroxybenzyl alcohol + NAD(+) ⇌ H(+) + NADH(2-) + 3-phenylphenol + dioxygen  (intracellular)
   Genes: bglu_2g02810
   KEGG R07665

4. Toluene,NADPH:oxogen oxidoreductase (3-hydroxylating), EC 1.14.13.-
   H2O + 3-phenylphenol + NADP(+) ⇌ H(+) + dioxygen + NADPH + toluene  (intracellular)
   Genes: bglu_1g06740
   KEGG R03562

5. toluene,NADH:oxygen oxidoreductase (1,2-hydroxylating), EC 1.14.12.11
   H(+) + NADH(2-) + dioxygen + toluene ⇌ toluene-cis-1,2-dihydrodiol + NAD(+)  (intracellular)
   Genes: bglu_2g18570 or bglu_2g20100
   KEGG R03559

6. 3-hydroxybenzaldehyde:NAD+ oxidoreductase, EC 1.2.1.28, 1.2.1.64
   H2O + 3-hydroxybenzaldehyde + NAD(+) ⇌ H(+) + H(+) + NADH(2-) + 3-hydroxybenzoate  (intracellular)
   Genes: bglu_2g06570
   KEGG R07667

7. 3-hydroxybenzaldehyde:NADP+ oxidoreductase, EC 1.2.1.7
   H2O + 3-hydroxybenzaldehyde + NADP(+) ⇌ 2 H(+) + NADPH + 3-hydroxybenzoate  (intracellular)
   Genes: bglu_2g06570 or MetaCyc_GJI5_4156_MONOMER
   KEGG R07666

8. Benzaldehyde:NAD+ oxidoreductase, EC 1.17.1.4, 1.2.1.21, 1.2.1.24, 1.2.1.28, 1.2.1.29, 1.2.1.3, 1.2.1.36, 1.2.1.39, 1.2.1.5, 1.2.1.64, 1.5.1.12
   H2O + benzaldehyde + NAD(+) ⇌ 2 H(+) + NADH(2-) + benzoate  (intracellular)
   Genes: bglu_2g06570 or MetaCyc_GJI5_4156_MONOMER
   KEGG R01419, R01486

9. benzaldehyde:NADP+ oxidoreductase, EC 1.2.1.28, 1.2.1.5, 1.2.1.7
   H2O + benzaldehyde + NADP(+) ⇌ 2 H(+) + benzoate + NADPH  (intracellular)
   Genes: bglu_2g06570
   KEGG R01420

10. 4-hydroxybenzaldehyde:NAD+ oxidoreductase, EC 1.17.1.4, 1.2.1.28, 1.2.1.64, 1.2.1.67
   H2O + 4-hydroxybenzaldehyde + NAD(+) ⇌ 2 H(+) + NADH(2-) + 4-hydroxybenzoate  (intracellular)
   Genes: bglu_2g06570
   KEGG R01293

11. 4-Hydroxybenzaldehyde:NADP+ oxidoreductase, EC 1.2.1.-, 1.2.1.64, 1.2.1.7
   H2O + NADP(+) + 4-hydroxybenzaldehyde ⇌ 2 H(+) + 4-hydroxybenzoate + NADPH  (intracellular)
   Genes: bglu_2g06570
   KEGG R01294

12. R07663, EC 1.14.13.-
   dioxygen + toluene-4-sulfonate ⇌ sulfate + 4-methylphenol  (intracellular)
   Genes: bglu_2g02810
   KEGG R07663

13. dienelactone hydrolase, EC 3.1.1.45
   H2O + 3-Chloro-2-methyldienelactone ⇌ H(+) + 3-chloro-2-methyl-maleylacetate  (intracellular)
   Genes: bglu_1g02030 or bglu_2g15990 or bglu_2g20650
   KEGG R09220

14. dienelactone hydrolase, EC 3.1.1.-, 3.1.1.45
   H2O + 2-chloro-5-methyl-dienelactone ⇌ H(+) + 2-chloro-5-methyl-maleylacetate  (intracellular)
   Genes: bglu_1g02030 or bglu_2g15990 or bglu_2g20650
   KEGG R09222

15. muconate cycloisomerase, EC 5.5.1.1
   H(+) + 3-methyl-cis,cis-muconate ⇌ 4-carboxylatomethyl-3-methylbut-2-en-1,4-olide(1-)  (intracellular)
   Genes: bglu_2g07140
   KEGG R09229

16. 3-methyl-5-oxo-2,5-dihydrofuran-2-acetate delta3-delat2-isomerase, EC 5.3.3.-, 5.3.3.4, 5.5.1.-
   4-carboxylatomethyl-3-methylbut-2-en-1,4-olide(1-) ⇌ 4-methyl-3-oxoadipate-enol-lactone  (intracellular)
   Genes: MetaCyc_GJI5_4214_MONOMER
   KEGG R09225

17. R09226, EC 3.1.1.-, 3.1.1.24
   H2O + 4-methyl-3-oxoadipate-enol-lactone ⇌ H(+) + 4-methyl-3-oxoadipate  (intracellular)
   Genes: MetaCyc_GJI5_3558_MONOMER
   KEGG R09226

18. R05599, EC 4.2.1.-
   H2O + (E)-2-benzylidenesuccinyl-CoA(5-) ⇌ 2-carboxymethyl-3-hydroxyphenylpropionyl-CoA  (intracellular)
   Genes: MetaCyc_GJI5_4129_MONOMER or MetaCyc_GJI5_4130_MONOMER or MetaCyc_GJI5_4630_MONOMER or MetaCyc_GJI5_459_MONOMER or MetaCyc_GJI5_461_MONOMER or MetaCyc_GJI5_2618_MONOMER or MetaCyc_GJI5_3119_MONOMER or MetaCyc_GJI5_3274_MONOMER
   KEGG R05599

Genes: bglu_2g02810, bglu_2g06570, bglu_2g18570, bglu_2g20100, MetaCyc_GJI5_4156_MONOMER, bglu_2g07140, bglu_2g07160, bglu_1g02030, bglu_2g15990, bglu_2g20650, bglu_1g06740, MetaCyc_GJI5_4214_MONOMER, MetaCyc_GJI5_4129_MONOMER, MetaCyc_GJI5_4130_MONOMER, MetaCyc_GJI5_4630_MONOMER, MetaCyc_GJI5_459_MONOMER, MetaCyc_GJI5_461_MONOMER, MetaCyc_GJI5_2618_MONOMER, MetaCyc_GJI5_3119_MONOMER, MetaCyc_GJI5_3274_MONOMER, MetaCyc_GJI5_3558_MONOMER